Organism: Eutrema salsugineum
Source: PlantRegMap
Method: promoter motif matches that lie in conserved elements or pass the FunTFBS conservation filter

Targets with a functional binding site (FunTFBS) (80):
Thhalv10015988m.g, Thhalv10017644m.g, Thhalv10021791m.g, Thhalv10014448m.g, Thhalv10018579m.g, Thhalv10004049m.g, Thhalv10028030m.g, Thhalv10002947m.g, Thhalv10009907m.g, Thhalv10027940m.g, Thhalv10015204m.g, Thhalv10001001m.g, Thhalv10022128m.g, Thhalv10016337m.g, Thhalv10018178m.g, Thhalv10024964m.g, Thhalv10001561m.g, Thhalv10009109m.g, Thhalv10021842m.g, Thhalv10002427m.g, Thhalv10019679m.g, Thhalv10008654m.g, Thhalv10009363m.g, Thhalv10005874m.g, Thhalv10005669m.g,
Thhalv10006679m.g, Thhalv10011189m.g, Thhalv10000679m.g, Thhalv10000042m.g, Thhalv10028748m.g, Thhalv10022301m.g, Thhalv10023177m.g, Thhalv10002839m.g, Thhalv10014999m.g, Thhalv10026855m.g, Thhalv10005774m.g, Thhalv10019788m.g, Thhalv10019918m.g, Thhalv10023213m.g, Thhalv10012719m.g, Thhalv10023337m.g, Thhalv10016300m.g, Thhalv10019527m.g, Thhalv10022270m.g, Thhalv10025118m.g, Thhalv10000332m.g, Thhalv10024426m.g, Thhalv10002484m.g, Thhalv10011027m.g, Thhalv10014272m.g,
Thhalv10019640m.g, Thhalv10007701m.g, Thhalv10015654m.g, Thhalv10015823m.g, Thhalv10010935m.g, Thhalv10009583m.g, Thhalv10017592m.g, Thhalv10022793m.g, Thhalv10004227m.g, Thhalv10015488m.g, Thhalv10005598m.g, Thhalv10022851m.g, Thhalv10005409m.g, Thhalv10000560m.g, Thhalv10006957m.g, Thhalv10007334m.g, Thhalv10017034m.g, Thhalv10006940m.g, Thhalv10006081m.g, Thhalv10015345m.g, Thhalv10002347m.g, Thhalv10016419m.g, Thhalv10027536m.g, Thhalv10004800m.g, Thhalv10009642m.g,
Thhalv10002754m.g, Thhalv10017878m.g, Thhalv10005866m.g, Thhalv10025464m.g, Thhalv10024349m.g

Targets with a motif in a conserved element (151):
Thhalv10018455m.g Thhalv10013054m.g Thhalv10014884m.g Thhalv10000024m.g Thhalv10001500m.g Thhalv10007871m.g Thhalv10005255m.g Thhalv10008283m.g Thhalv10017973m.g Thhalv10020212m.g Thhalv10007002m.g Thhalv10017272m.g Thhalv10004371m.g Thhalv10010717m.g Thhalv10014988m.g Thhalv10027273m.g Thhalv10012762m.g Thhalv10006444m.g Thhalv10005961m.g Thhalv10022138m.g Thhalv10000180m.g Thhalv10017953m.g Thhalv10009651m.g Thhalv10016972m.g Thhalv10021930m.g
Thhalv10010542m.g Thhalv10007282m.g Thhalv10026789m.g Thhalv10008736m.g Thhalv10016528m.g Thhalv10012505m.g Thhalv10011057m.g Thhalv10010595m.g Thhalv10012600m.g Thhalv10017645m.g Thhalv10021776m.g Thhalv10008760m.g Thhalv10010103m.g Thhalv10025780m.g Thhalv10009737m.g Thhalv10024427m.g Thhalv10009397m.g Thhalv10008789m.g Thhalv10023270m.g Thhalv10021824m.g Thhalv10024087m.g Thhalv10016901m.g Thhalv10029282m.g Thhalv10005888m.g Thhalv10000408m.g
Thhalv10005027m.g Thhalv10019914m.g Thhalv10022222m.g Thhalv10000421m.g Thhalv10001343m.g Thhalv10007833m.g Thhalv10009546m.g Thhalv10005554m.g Thhalv10020516m.g Thhalv10017489m.g Thhalv10005581m.g Thhalv10021186m.g Thhalv10018168m.g Thhalv10029327m.g Thhalv10019436m.g Thhalv10005637m.g Thhalv10028174m.g Thhalv10013549m.g Thhalv10029291m.g Thhalv10029488m.g Thhalv10022366m.g Thhalv10022376m.g Thhalv10014720m.g Thhalv10026614m.g Thhalv10005818m.g
Thhalv10007824m.g Thhalv10025368m.g Thhalv10027534m.g Thhalv10021719m.g Thhalv10006560m.g Thhalv10009454m.g Thhalv10010308m.g Thhalv10009852m.g Thhalv10006215m.g Thhalv10012875m.g Thhalv10015291m.g Thhalv10022283m.g Thhalv10010105m.g Thhalv10010417m.g Thhalv10009687m.g Thhalv10019652m.g Thhalv10017852m.g Thhalv10002481m.g Thhalv10018872m.g Thhalv10022078m.g Thhalv10003255m.g Thhalv10028112m.g Thhalv10011917m.g Thhalv10009812m.g Thhalv10026008m.g
Thhalv10017867m.g Thhalv10012404m.g Thhalv10012474m.g Thhalv10028148m.g Thhalv10020372m.g Thhalv10005007m.g Thhalv10023810m.g Thhalv10005503m.g Thhalv10017245m.g Thhalv10016695m.g Thhalv10008249m.g Thhalv10007205m.g Thhalv10003718m.g Thhalv10013240m.g Thhalv10019423m.g Thhalv10024599m.g Thhalv10014943m.g Thhalv10002285m.g Thhalv10010519m.g Thhalv10027129m.g Thhalv10013331m.g Thhalv10027786m.g Thhalv10013785m.g Thhalv10009566m.g Thhalv10013459m.g
Thhalv10003508m.g Thhalv10009217m.g Thhalv10016501m.g Thhalv10013365m.g Thhalv10012943m.g Thhalv10016999m.g Thhalv10010244m.g Thhalv10017124m.g Thhalv10015474m.g Thhalv10027347m.g Thhalv10013256m.g Thhalv10001389m.g Thhalv10005769m.g Thhalv10023398m.g Thhalv10020581m.g Thhalv10028149m.g Thhalv10017201m.g Thhalv10025272m.g Thhalv10019719m.g Thhalv10020284m.g Thhalv10011063m.g Thhalv10004330m.g Thhalv10028507m.g Thhalv10013951m.g Thhalv10003709m.g
Thhalv10024369m.g

Regulon: Thhalv10014081m.g targets
